Lactococcus lactis 2B-1

Carbohydrate-active enzymes of this genome, by CAZy family (locus or protein name [GenBank protein]).
Taxonomy ID: 1358
Lineage: cellular organisms; Bacteria; Bacillati; Bacillota; Bacilli; Lactobacillales; Streptococcaceae; Lactococcus
Glycoside Hydrolases (GH) in 35 proteins; GlycosylTransferases (GT) in 35 proteins; Carbohydrate Esterases (CE) in 5 proteins; Auxiliary Activitys (AA) in 1 proteins; Carbohydrate-Binding Modules (CBM) in 9 proteins

GH1
  ABLU28_05910 [XBO60851.1]
  ABLU28_11540 [XBO59530.1]
  ABLU28_08175 [XBO58909.1]
  ABLU28_07995 [XBO58874.1]
  ABLU28_00405 [XBO59877.1]
  ABLU28_01630 [XBO60100.1]
GH2
  ABLU28_04305 [XBO60561.1]
GH3
  ABLU28_00175 [XBO59835.1]
GH8
  ABLU28_08730 [XBO59013.1]
GH13
  ABLU28_09010 [XBO59067.1]
  ABLU28_05870 [XBO60844.1]
  ABLU28_07980 [XBO58871.1]
  ABLU28_05860 [XBO61035.1]
GH18+CBM5
  ABLU28_04475 [XBO60592.1]
GH20
  ABLU28_07975 [XBO58870.1]
GH23
  ABLU28_12860 [XBO59767.1]
GH25
  ABLU28_09875 (fragment) [XBO59228.1]
  ABLU28_01400 [XBO60060.1]
GH43+CBM91
  ABLU28_07920 [XBO58861.1]
GH65
  ABLU28_05880 [XBO60845.1]
  ABLU28_00335 [XBO59864.1]
GH67
  ABLU28_08740 [XBO59015.1]
GH73
  ABLU28_08380 [XBO58946.1]
  ABLU28_04670 [XBO60619.1]
GH73+CBM50+CBM50+CBM50
  ABLU28_01150 [XBO60014.1]
  ABLU28_00100 [XBO59820.1]
GH77
  ABLU28_12150 [XBO59641.1]
GH85+CBM32
  ABLU28_07985 [XBO58872.1]
GH92
  ABLU28_07940 [XBO58865.1]
GH125
  ABLU28_07950 [XBO61043.1]
GH170
  ABLU28_09925 [XBO59237.1]
  ABLU28_01650 [XBO60104.1]
GT2
  ABLU28_10670 [XBO59372.1]
  ABLU28_12495 [XBO59704.1]
  ABLU28_08930 [XBO59051.1]
  ABLU28_01415 [XBO60063.1]
  ABLU28_08185 [XBO58911.1]
  ABLU28_01970 [XBO60160.1]
  ABLU28_01465 [XBO60072.1]
  ABLU28_01420 [XBO60064.1]
  ABLU28_10300 [XBO59305.1]
  ABLU28_10970 [XBO59429.1]
GT4
  ABLU28_01440 (fragment) [XBO60068.1]
  ABLU28_01485 [XBO61016.1]
  ABLU28_01510 [XBO60078.1]
  ABLU28_03540 [XBO60413.1]
  ABLU28_03535 [XBO60412.1]
  ABLU28_07320 (fragment) [XBO58750.1]
  ABLU28_08195 (Asp1) [XBO58912.1]
  ABLU28_08200 (Asp1) [XBO58913.1]
  ABLU28_07315 (fragment) [XBO58749.1]
  ABLU28_01445 (fragment) [XBO60069.1]
  ABLU28_10655 [XBO59369.1]
  ABLU28_01475 [XBO60074.1]
GT5
  ABLU28_12135 (GlgA) [XBO59638.1]
GT8
  ABLU28_07325 [XBO58751.1]
GT28
  ABLU28_07515 (MurG) [XBO58785.1]
GT35
  ABLU28_12130 [XBO59637.1]
GT51
  ABLU28_03680 [XBO60439.1]
  ABLU28_00090 [XBO59818.1]
  ABLU28_00560 [XBO59907.1]
GT113
  ABLU28_07375 [XBO58761.1]
  ABLU28_07370 [XBO58760.1]
GT119
  ABLU28_12550 [XBO59714.1]
  ABLU28_10785 [XBO59394.1]
  ABLU28_10835 [XBO59404.1]
GTnc
  ABLU28_01470 [XBO60073.1]
CE4
  ABLU28_01085 [XBO60004.1]
  ABLU28_08735 [XBO59014.1]
  ABLU28_12490 [XBO59703.1]
CE9
  ABLU28_08510 (NagA) [XBO58971.1]
CE20
  ABLU28_08710 [XBO59009.1]
AA10
  ABLU28_04470 [XBO60591.1]
CBM34+GH13
  ABLU28_05855 [XBO60842.1]
  ABLU28_12125 [XBO59636.1]
CBM48+GH13
  ABLU28_01775 [XBO60126.1]
CBM50
  ABLU28_10685 [XBO59375.1]